A KEGG organism pathway
Organism: Manis javanica (Malayan pangolin) (Eukaryotes > Animals > Mammals > Pholidota)
Projected from a reference pathway through KEGG orthologs, so not all of it need apply to this organism.

Reaction sequence 1
1) L-Glutamate => 4-Aminobutanoate. L-Glutamate <=> 4-Aminobutanoate + CO2 (R00261, EC 4.1.1.15). Catalysed by glutamate decarboxylase: GAD1 (108400770).
2) 4-Aminobutanoate <=> Succinate semialdehyde. 4-Aminobutanoate + 2-Oxoglutarate <=> Succinate semialdehyde + L-Glutamate (R01648, EC 2.6.1.19). Catalysed by 4-aminobutyrate aminotransferase / (S)-3-amino-2-methylpropionate transaminase: ABAT (108398943).
3) Succinate semialdehyde => Succinate. Succinate semialdehyde + NAD+ + H2O <=> Succinate + NADH + H+ (R00713, EC 1.2.1.24). Catalysed by succinate-semialdehyde dehydrogenase: ALDH5A1 (108385670).

Further reactions
- L-Glutamate <=> Ammonia + 2-Oxoglutarate. L-Glutamate + NAD+ + H2O <=> 2-Oxoglutarate + Ammonia + NADH + H+ (R00243, EC 1.4.1.3). Catalysed by glutamate dehydrogenase (NAD(P)+): GLUD1 (108409233).
- L-Glutamate <=> Ammonia + 2-Oxoglutarate. L-Glutamate + NADP+ + H2O <=> 2-Oxoglutarate + Ammonia + NADPH + H+ (R00248, EC 1.4.1.3). Catalysed by glutamate dehydrogenase (NAD(P)+): GLUD1.
- L-Glutamate => L-Glutamine. ATP + L-Glutamate + Ammonia <=> ADP + Orthophosphate + L-Glutamine (R00253, EC 6.3.1.2). Catalysed by glutamine synthetase: GLUL (108405130).
- L-Glutamine => Ammonia + L-Glutamate. L-Glutamine + H2O <=> L-Glutamate + Ammonia (R00256, EC 3.5.1.2, 6.3.5.5). Catalysed by glutaminase: GLS (108402820), GLS2 (108392011); carbamoyl-phosphate synthase / aspartate carbamoyltransferase / dihydroorotase: CAD (108391199).
- Ammonia => Carbamoyl phosphate. 2 ATP + Ammonia + CO2 + H2O <=> 2 ADP + Orthophosphate + Carbamoyl phosphate (R00149, EC 6.3.4.16). Catalysed by carbamoyl-phosphate synthase (ammonia): CPS1 (108396990).
- L-Glutamine => Carbamoyl phosphate. 2 ATP + L-Glutamine + HCO3- + H2O <=> 2 ADP + Orthophosphate + L-Glutamate + Carbamoyl phosphate (R00575, EC 6.3.5.5). Catalysed by carbamoyl-phosphate synthase / aspartate carbamoyltransferase / dihydroorotase: CAD.
- 2-Oxoglutaramate => 2-Oxoglutarate. 2-Oxoglutaramate + H2O <=> 2-Oxoglutarate + Ammonia (R00269, EC 3.5.1.3). Catalysed by omega-amidase: NIT2 (108406426).
- L-Glutamine => D-Glucosamine 6-phosphate. L-Glutamine + D-Fructose 6-phosphate <=> L-Glutamate + D-Glucosamine 6-phosphate (R00768, EC 2.6.1.16). Catalysed by glutamine---fructose-6-phosphate transaminase (isomerizing): GFPT2 (108396942), GFPT1 (108401464).
- L-Glutamine => 5-Phosphoribosylamine. 5-Phosphoribosylamine + Diphosphate + L-Glutamate <=> L-Glutamine + 5-Phospho-alpha-D-ribose 1-diphosphate + H2O (R01072, EC 2.4.2.14). Catalysed by amidophosphoribosyltransferase: PPAT (108395836).
- (S)-1-Pyrroline-5-carboxylate <=> L-Glutamate. (S)-1-Pyrroline-5-carboxylate + NAD+ + 2 H2O <=> L-Glutamate + NADH + H+ (R00707, EC 1.2.1.88). Catalysed by 1-pyrroline-5-carboxylate dehydrogenase: ALDH4A1 (108390809).
- (S)-1-Pyrroline-5-carboxylate <=> L-Glutamate. (S)-1-Pyrroline-5-carboxylate + NADP+ + 2 H2O <=> L-Glutamate + NADPH + H+ (R00708, EC 1.2.1.88). Catalysed by 1-pyrroline-5-carboxylate dehydrogenase: ALDH4A1.
- Citrate => beta-Citryl-L-glutamate. ATP + Citrate + L-Glutamate <=> ADP + Orthophosphate + beta-Citryl-L-glutamate (R10677, EC 6.3.1.17). Catalysed by beta-citrylglutamate/N-acetylaspartylglutamate synthase: RIMKLB (108396116).
- L-Alanine <=> Pyruvate. L-Alanine + 2-Oxoglutarate <=> Pyruvate + L-Glutamate (R00258, EC 2.6.1.2). Catalysed by alanine transaminase: GPT2 (108402472), GPT (108401622).
- L-Alanine => Pyruvate. L-Alanine + Glyoxylate <=> Pyruvate + Glycine (R00369, EC 2.6.1.44). Catalysed by alanine-glyoxylate transaminase / (R)-3-amino-2-methylpropionate-pyruvate transaminase: AGXT2 (108405850); alanine-glyoxylate transaminase / serine-glyoxylate transaminase / serine-pyruvate transaminase: AGXT (108399793).
- 2-Oxosuccinamate => Oxaloacetate. 2-Oxosuccinamate + H2O <=> Oxaloacetate + Ammonia (R00348, EC 3.5.1.3). Catalysed by omega-amidase: NIT2.
- L-Aspartate <=> Oxaloacetate. L-Aspartate + 2-Oxoglutarate <=> Oxaloacetate + L-Glutamate (R00355, EC 2.6.1.1). Catalysed by aspartate aminotransferase, cytoplasmic: GOT1 (108410283), GOT1L1 (108409138); aspartate aminotransferase, mitochondrial: GOT2 (108390314).
- L-Aspartate => Oxaloacetate. L-Aspartate + H2O + Oxygen <=> Oxaloacetate + Ammonia + Hydrogen peroxide (R00357, EC 1.4.3.2). Catalysed by L-amino-acid oxidase: IL4I1 (108383350).
- D-Aspartate => Oxaloacetate. D-Aspartate + H2O + Oxygen <=> Oxaloacetate + Ammonia + Hydrogen peroxide (R00359, EC 1.4.3.1). Catalysed by D-aspartate oxidase: DDO (108401292).
- L-Asparagine => L-Aspartate. L-Asparagine + H2O <=> L-Aspartate + Ammonia (R00485, EC 3.5.1.1). Catalysed by L-asparaginase / beta-aspartyl-peptidase: 108387792, ASRGL1 (108387592).
- L-Aspartate => N-Acetyl-L-aspartate. Acetyl-CoA + L-Aspartate <=> CoA + N-Acetyl-L-aspartate (R00487, EC 2.3.1.17). Catalysed by aspartate N-acetyltransferase: ASPNAT (108383897).
- N-Acetyl-L-aspartate => L-Aspartate. N-Acetyl-L-aspartate + H2O <=> Acetate + L-Aspartate (R00488, EC 3.5.1.15). Catalysed by aspartoacylase: ASPA (108392718).
- L-Aspartate <=> L-Asparagine. ATP + L-Aspartate + L-Glutamine + H2O <=> AMP + Diphosphate + L-Asparagine + L-Glutamate (R00578, EC 6.3.5.4). Catalysed by asparagine synthase (glutamine-hydrolysing): ASNS (108395920).
- L-Aspartate => N6-(1,2-Dicarboxyethyl)-AMP. GTP + IMP + L-Aspartate <=> GDP + Orthophosphate + N6-(1,2-Dicarboxyethyl)-AMP (R01135, EC 6.3.4.4). Catalysed by adenylosuccinate synthase: ADSS1 (108397429), ADSS2 (108397797), 118967103.
- N6-(1,2-Dicarboxyethyl)-AMP => Fumarate. N6-(1,2-Dicarboxyethyl)-AMP <=> Fumarate + AMP (R01083, EC 4.3.2.2). Catalysed by adenylosuccinate lyase: ADSL (108397373).
- L-Aspartate => N-Carbamoyl-L-aspartate. Carbamoyl phosphate + L-Aspartate <=> Orthophosphate + N-Carbamoyl-L-aspartate (R01397, EC 2.1.3.2). Catalysed by carbamoyl-phosphate synthase / aspartate carbamoyltransferase / dihydroorotase: CAD.
- L-Aspartate => N-(L-Arginino)succinate. ATP + L-Citrulline + L-Aspartate <=> AMP + Diphosphate + N-(L-Arginino)succinate (R01954, EC 6.3.4.5). Catalysed by argininosuccinate synthase: ASS1 (108394436).
- N-(L-Arginino)succinate => Fumarate. N-(L-Arginino)succinate <=> Fumarate + L-Arginine (R01086, EC 4.3.2.1). Catalysed by argininosuccinate lyase: ASL (108402260).
- N-Acetyl-L-aspartate => N-Acetylaspartylglutamate. ATP + N-Acetyl-L-aspartate + L-Glutamate <=> ADP + Orthophosphate + N-Acetylaspartylglutamate (R10678, EC 6.3.2.41, 6.3.2.42). Catalysed by beta-citrylglutamate/N-acetylaspartylglutamate synthase: RIMKLB; N-acetylaspartylglutamate/N-acetylaspartylglutamylglutamate synthase: RIMKLA (108403838).
- N-Acetylaspartylglutamate => N-Acetyl-L-aspartate. N-Acetylaspartylglutamate + H2O <=> N-Acetyl-L-aspartate + L-Glutamate (R10687, EC 3.4.17.21). Catalysed by glutamate carboxypeptidase II (folate hydrolase 1): FOLH1 (108390597).
- N-Acetylaspartylglutamate => N-Acetylaspartylglutamylglutamate. ATP + N-Acetylaspartylglutamate + L-Glutamate <=> ADP + Orthophosphate + N-Acetylaspartylglutamylglutamate (R10693, EC 6.3.2.42). Catalysed by N-acetylaspartylglutamate/N-acetylaspartylglutamylglutamate synthase: RIMKLA.
- N-Acetylaspartylglutamylglutamate => N-Acetylaspartylglutamate. N-Acetylaspartylglutamylglutamate + H2O <=> N-Acetylaspartylglutamate + L-Glutamate (R10688, EC 3.4.17.21). Catalysed by glutamate carboxypeptidase II (folate hydrolase 1): FOLH1.

Compounds on the reference map, across all species
Ammonia; Pyruvate; L-Glutamate; 2-Oxoglutarate; Oxaloacetate; L-Alanine; Succinate; L-Aspartate; L-Glutamine; Fumarate; L-Asparagine; Citrate; Carbamoyl phosphate; Succinate semialdehyde; 4-Aminobutanoate; D-Glucosamine 6-phosphate; D-Aspartate; N-Carbamoyl-L-aspartate; 2-Oxoglutaramate; N-Acetyl-L-aspartate; 2-Oxosuccinamate; 5-Phosphoribosylamine; N-(L-Arginino)succinate; N6-(1,2-Dicarboxyethyl)-AMP; (S)-1-Pyrroline-5-carboxylate; N-Acetylaspartylglutamate; beta-Citryl-L-glutamate; N-Acetylaspartylglutamylglutamate

This pathway is Alanine, aspartate and glutamate metabolism - Manis javanica (Malayan pangolin).
KEGG pathway mjv00250
Class: Metabolism > Amino acid metabolism

Modules complete in this genome
- GABA (gamma-Aminobutyrate) shunt (M00027)

Related pathways
- Glycolysis / Gluconeogenesis; Citrate cycle (TCA cycle); Arginine biosynthesis; Purine metabolism; Pyrimidine metabolism; Glycine, serine and threonine metabolism; Arginine and proline metabolism; Histidine metabolism; beta-Alanine metabolism; D-Amino acid metabolism; Glutathione metabolism; Amino sugar and nucleotide sugar metabolism; Pyruvate metabolism; Glyoxylate and dicarboxylate metabolism; Butanoate metabolism; Nicotinate and nicotinamide metabolism; Pantothenate and CoA biosynthesis; Porphyrin metabolism; Nitrogen metabolism
